A KEGG organism pathway
Organism: Aquimarina muelleri (Prokaryotes > Bacteria > Bacteroidota > Aquimarina)
The steps and any description are KEGG's general ones. This genome's genes are matched to them by orthology.
Only part of this genome's gene assignments is listed here.

Genes:
* ligA (ACSTS3_02985): DNA ligase (NAD+) [K01972; EC 6.5.1.2]
* dnaE (ACSTS3_20560): DNA polymerase III subunit alpha [K02337; EC 2.7.7.7]
* dnaN (ACSTS3_08685): DNA polymerase III subunit beta [K02338; EC 2.7.7.7]
* ACSTS3_05680: DNA polymerase III subunit gamma/tau [K02343; EC 2.7.7.7]
* mutS (ACSTS3_14525): DNA mismatch repair protein MutS [K03555]
* mutL (ACSTS3_10975): DNA mismatch repair protein MutL [K03572]
* recJ (ACSTS3_18385): single-stranded-DNA-specific exonuclease [K07462; EC 3.1.-.-]

The pathway described above: Mismatch repair - Aquimarina muelleri
KEGG pathway amue03430
Class: Genetic Information Processing > Replication and repair

DNA mismatch repair (MMR) is a highly conserved biological pathway that plays a key role in maintaining genomic stability. MMR corrects DNA mismatches generated during DNA replication, thereby preventing mutations from becoming permanent in dividing cells. MMR also suppresses homologous recombination and was recently shown to play a role in DNA damage signaling. Defects in MMR are associated with genome-wide instability, predisposition to certain types of cancer including HNPCC, resistance to certain chemotherapeutic agents, and abnormalities in meiosis and sterility in mammalian systems. The Escherichia coli MMR pathway has been extensively studied and is well characterized. In E. coli, the mismatch-activated MutS-MutL-ATP complex licenses MutH to incise the nearest unmethylated GATC sequence. UvrD and an exonuclease generate a gap. This gap is filled by pol III and DNA ligase. The GATC sites are then methylated by Dam. Several human MMR proteins have been identified based on their homology to E. coli MMR proteins. These include human homologs of MutS and MutL. Although E. coli MutS and MutL proteins are homodimers, human MutS and MutL homologs are heterodimers. The role of hemimethylated dGATC sites as a signal for strand discrimination is not conserved from E. coli to human. Human MMR is presumed to be nick-directed in vivo, and is thought to discriminate daughter and template strands using a strand-specific nick.
